Organism: Homo sapiens

Components:
- KCNA5 (Potassium voltage-gated channel subfamily A member 5, UniProt P22460)
- DOLK (Dolichol kinase, UniProt Q9UPQ8)

hu.MAP: huMAP3_01042.1
Evidence: machine learning method evidence used in automatic assertion (ECO:0008004)

Complex: Predicted complex DOLK-KCNA5
Complex Portal accession: CPX-24885